L-valine biosynthesis in Rheinheimera lutimaris

Class: Amino-acid biosynthesis. Proteins placed by automatic annotation (unreviewed entries).

Sub-pathway: L-valine from pyruvate
Step 1 of 4: acetolactate synthase (EC 2.2.1.6). Genes: HRH59_13345 (A0A7Y5ASA4), ilvN (HRH59_13350, A0A7Y5ASK5), HRH59_13090 (A0A7Y5ELR5)
  2 pyruvate + H(+) = (2S)-2-acetolactate + CO2 [RHEA:25249]
Step 2 of 4: ketol-acid reductoisomerase (NADP(+)) (EC 1.1.1.86); ketol-acid reductoisomerase [NAD(P)(+)] (EC 1.1.1.383). Genes: ilvC (HRH59_12630, A0A7Y5ARV6)
  (2R)-2,3-dihydroxy-3-methylbutanoate + NADP(+) = (2S)-2-acetolactate + NADPH + H(+) [RHEA:22068]
  (2R,3R)-2,3-dihydroxy-3-methylpentanoate + NADP(+) = (S)-2-ethyl-2-hydroxy-3-oxobutanoate + NADPH + H(+) [RHEA:13493]
Step 3 of 4: dihydroxy-acid dehydratase (EC 4.2.1.9). Genes: ilvD (HRH59_13080, A0A7Y5AS06)
  (2R)-2,3-dihydroxy-3-methylbutanoate = 3-methyl-2-oxobutanoate + H2O [RHEA:24809]
  (2R,3R)-2,3-dihydroxy-3-methylpentanoate = (S)-3-methyl-2-oxopentanoate + H2O [RHEA:27694]
Step 4 of 4: branched-chain-amino-acid transaminase (EC 2.6.1.42). Genes: HRH59_10385 (A0A7Y5EHZ5)
  L-isoleucine + 2-oxoglutarate = (S)-3-methyl-2-oxopentanoate + L-glutamate [RHEA:24801]
  L-valine + 2-oxoglutarate = 3-methyl-2-oxobutanoate + L-glutamate [RHEA:24813]
  L-leucine + 2-oxoglutarate = 4-methyl-2-oxopentanoate + L-glutamate [RHEA:18321]
